Pathway: Viral life cycle - HIV-1 - Saccharomyces cerevisiae (budding yeast)
KEGG pathway sce03250
Organism: Saccharomyces cerevisiae (budding yeast) (Eukaryotes > Fungi > Ascomycetes > Saccharomycetes)
Class: Genetic Information Processing > Information processing in viruses

Interactions and regulation:
* VPS27 binds STP22.
* GSP1/GSP2 binds CRM1.

Genes:
* SNF5 (YBR289W): Snf5p [K11648]
* STP22 (YCL008C): ubiquitin-binding ESCRT-I subunit protein STP22 [K12183]
* SPT4 (YGR063C): transcription elongation factor SPT4 [K15171]
* CRM1 (YGR218W): exportin CRM1 [K14290]
* GCN5 (YGR252W): histone acetyltransferase GCN5 [K06062; EC 2.3.1.48]
* ESS1 (YJR017C): peptidylprolyl isomerase ESS1 [K09578; EC 5.2.1.8]
* SNF7 (YLR025W): ESCRT-III subunit protein SNF7 [K12194]
* GSP1 (YLR293C): Ran GTPase GSP1 [K07936]
* SPT5 (YML010W): transcription elongation factor SPT5 [K15172]
* VPS20 (YMR077C): ESCRT-III subunit protein VPS20 [K12195]
* VPS27 (YNR006W): ESCRT-0 subunit protein VPS27 [K12182]
* MTR10 (YOR160W): Mtr10p [K15436]
* GSP2 (YOR185C): Ran GTPase GSP2 [K07936]
* RIM20 (YOR275C): Rim20p [K12200]
* VPS4 (YPR173C): AAA family ATPase VPS4 [K12196]
